Ubiquinone and other terpenoid-quinone biosynthesis in Monoglobus pectinilyticus (metagenomic species pangenome msp_0735)
Subsystem of Gut microbiome atlas model msp_0735, a genome-scale metabolic model of Monoglobus pectinilyticus (metagenomic species pangenome msp_0735). It holds 13 reactions.
The model file names no subsystems; reactions are grouped by the subsystem or pathway that their identifiers have in BiGG, VMH, KEGG or MetaCyc, so a group may be only a fragment of its pathway.

1. L-Tyrosine:2-oxoglutarate aminotransferase, EC 2.6.1.1, 2.6.1.1, 2.6.1.9, 2.6.1.5, 2.6.1.57, 2.6.1.9
   2-Oxoglutarate + L-Tyrosine ⇌ L-Glutamate + p-hydroxyphenylpyruvate  (cytosol)

2. S-adenosyl-L-methionine:3-hexaprenyl-4,5-dihydroxylate, EC 2.1.1.114
   S-Adenosyl-L-methionine + 3-Hexaprenyl-4,5-dihydroxybenzoate → S-Adenosyl-homocysteine + H+ + 3-Hexaprenyl-4-hydroxy-5-methoxybenzoate  (cytosol)

3. S-adenosyl-L-methionine:2-nonaprenyl-3-methyl-5-hydroxy-6-methoxy-, EC 2.1.1.64
   S-Adenosyl-L-methionine + 3-Demethylubiquinone-9 ⇌ S-Adenosyl-homocysteine + Ubiquinone-9  (cytosol)

4. 3-demethylubiquinone-9 3-o-methyltransferase, EC 2.1.1.64
   S-Adenosyl-L-methionine + 2-Octaprenyl-3-methyl-5-hydroxy-6-methoxy-1,4-benzoquinone ⇌ S-Adenosyl-homocysteine + Ubiquinone-8  (cytosol)

5. 2-hexaprenyl-3-methyl-5-hydroxy-6-methoxy-1,4-benzoquinone methyltransferase, mitochondrial, EC 2.1.1.114
   S-Adenosyl-L-methionine + 2-Hexaprenyl-3-methyl-5-hydroxy-6-methoxy-1,4-benzoquinone ⇌ S-Adenosyl-homocysteine + H+ + Ubiquinone-6  (cytosol)

6. S-adenosyl-L-methionine:3-polyprenylcatechol 1-O-methyltransferase, EC 2.1.1.-
   S-Adenosyl-L-methionine + 3-Polyprenylcatechol ⇌ S-Adenosyl-homocysteine + 2-Polyprenyl-6-methoxyphenol  (cytosol)

7. S-adenosyl-L-methionine:3-Polyprenyl-4,5-dihydroxylate5-O-methyltransferase, EC 2.1.1.114
   S-Adenosyl-L-methionine + 3-Polyprenyl-4,5-dihydroxybenzoate ⇌ S-Adenosyl-homocysteine + 3-Polyprenyl-4-hydroxy-5-methoxybenzoate  (cytosol)

8. 2-octaprenyl-6-hydroxyphenol methylase, EC 2.1.1.64
   S-Adenosyl-L-methionine + 2-Octaprenyl-6-hydroxyphenol → S-Adenosyl-homocysteine + H+ + 2-Octaprenyl-6-methoxyphenol  (cytosol)

9. rxn03397, EC 2.1.1.-
   S-Adenosyl-L-methionine + 2-Octaprenyl-6-methoxy-1,4-benzoquinone → S-Adenosyl-homocysteine + H+ + 2-Octaprenyl-3-methyl-6-methoxy-1,4-benzoquinone  (cytosol)

10. rxn04674, EC 2.1.1.-
   S-Adenosyl-L-methionine + Demethylphylloquinone → S-Adenosyl-homocysteine + H+ + Vitamin K1  (cytosol)

11. rxn05024, EC 4.1.3.36
   H+ + Succinylbenzoyl-CoA → H2O + 1,4-Dihydroxy-2-naphthoyl-CoA  (cytosol)

12. s-adenosylmethione:2-demethylmenaquinol methyltransferase, EC 2.1.1.-
   S-Adenosyl-L-methionine + H+ + 2dmmq7 → S-Adenosyl-homocysteine + mql7  (cytosol)

13. 2-succinyl-5-enolpyruvyl-6-hydroxy-3-cyclohexene-1-carboxylate, EC 2.2.1.9
   2-Oxoglutarate + H+ + Isochorismate → CO2 + 2-Succinyl-5-enolpyruvyl-6-hydroxy-3-cyclohexene-1-carboxylate  (cytosol)